# Ether lipid metabolism - Alistipes onderdonkii subsp. vulgaris
KEGG pathway aok00565
Organism: Alistipes onderdonkii subsp. vulgaris (Prokaryotes > Bacteria > Bacteroidota > Alistipes)
Projected from a reference pathway through KEGG orthologs, so not all of it need apply to this organism.
Class: Metabolism > Lipid metabolism

[Reactions]
- 1-(1-Alkenyl)-sn-glycero-3-phosphocholine => sn-Glycero-3-phosphocholine. 1-(1-Alkenyl)-sn-glycero-3-phosphocholine + H2O <=> Aldehyde + sn-Glycero-3-phosphocholine (R02745, EC 3.3.2.2). Catalysed by alkenylglycerophosphocholine hydrolase: A3BBH6_28030.
- sn-Glycero-3-phosphoethanolamine => 1-(1-Alkenyl)-sn-glycero-3-phosphoethanolamine. 1-(1-Alkenyl)-sn-glycero-3-phosphoethanolamine + H2O <=> Aldehyde + sn-Glycero-3-phosphoethanolamine (R03415, EC 3.3.2.2). Catalysed by alkenylglycerophosphocholine hydrolase: A3BBH6_28030.
